Organism: Ceratophyllum demersum
Source: MapMan bin assignment (PLAZA 5.0)

Genes assigned to this bin (1):
- CDE04G0616

MapMan bin: Cytoskeleton organisation > actin and tubulin folding > post-CCT Tubulin folding pathway > TFC tubulin folding cofactors > cofactor (TFC-C)
Identifier: 20.3.3.1.3
Parent bin: Cytoskeleton organisation > actin and tubulin folding > post-CCT Tubulin folding pathway > TFC tubulin folding cofactors
